Exchange and demand reactions in Aureimonas altamirensis DSM 21988
Subsystem of EMBL GEMs Aureimonas altamirensis DSM 21988, a genome-scale metabolic model of Aureimonas altamirensis DSM 21988. It holds 168 reactions.

Boundary reactions, extracellular space, both ways: D-Glucose; H2O; 2',3'-Cyclic AMP; 2',3'-Cyclic CMP; 2',3'-Cyclic GMP; 2',3'-Cyclic UMP; H+; 2-Phosphoglycolate; L-Leucine; 3'-AMP; 3'-cmp; 3'-GMP; 3 Hydroxyphenylacetic acid; 3'-UMP; L-Alanine; Chloride; L-Arabinose; L Arabinitol; Acetoacetate; Acetaldehyde; Acetate; Choline; Phosphate; R Acetoin; Adenosine; Ammonium; Adenine; L-Malate; D-Alanine; L-Glutamine; Glycine; L-Arginine; Maltose; D Arabinose; Fe3+; L-Lysine; Ornithine; L-Aspartate; Arsenite; Arsenate; Potassium; L-Proline; Methanol; Butanol; Butanesulfonate; Butanesulfonate; Butyrate (n-C4:0); Benzoate; Calcium; Choline sulfate; Citrate; Magnesium; Mn2+; Co2+; Zinc; Succinate; Formate; Oxalate; CO2; Cu2+; Cyanate; O2; L-Glutamate; Cytidine; Diacetyl; Decanoate (n-C10:0); D-Lactate; Dimethyl sulfide; Dimethyl sulfoxide; Deoxyribose; 1-deoxy-D-xylulose; D-Galacturonate; Ethanesulfonate; Ethanesulfonate; Ethanol; H2; Fe2+; Enterochelin; Fe-enterobactin; Folate; D-Fructose; Fumarate; Sn-Glycero-3-phosphocholine; D-Galactose; Beta D-Galactose; D-Galactonate; D Galactarate; D-Galactarate; D-Gluconate; D Gluconate; D-Glucuronate; Glycerol 3-phosphate; Glycine betaine; Glycerol 2-phosphate; Glycolate; Glycerol; Guanosine; Guanine; Hydrogen sulfide; Hexanesulfonate; L-Histidine; 4-Hydroxyphenylacetate; Hypoxanthine; Taurine; Isocitrate; L-Isoleucine; Myo-Inositol; Isethionic acid; Isethionate; KDO(2)-lipid IV(A); Lactose; L-Lactate; D-Malate; Maltoheptaose; Two linked disacharide pentapeptide murein units (uncrosslinked, middle of chain); Two disacharide linked murein units, pentapeptide crosslinked tetrapeptide (A2pm->D-ala) (middle of chain); Three disacharide linked murein units (pentapeptide crosslinked tetrapeptide (A2pm->D-ala) tetrapeptide corsslinked tetrapeptide (A2pm->D-ala)) (middle of chain); Two disacharide linked murein units, tetrapeptide corsslinked tetrapeptide (A2pm->D-ala) (middle of chain); Three disacharide linked murein units (tetrapeptide crosslinked tetrapeptide (A2pm->D-ala) & tetrapeptide corsslinked tetrapeptide (A2pm->D-ala)) (middle of chain); Two linked disacharide pentapeptide and tetrapeptide murein units (uncrosslinked, middle of chain); Two linked disacharide tetrapeptide murein units (uncrosslinked, middle of chain); Two linked disacharide tetrapeptide and tripeptide murein units (uncrosslinked, middle of chain); Two linked disacharide pentapeptide and tripeptide murein units (uncrosslinked, middle of chain); Melibiose; L-Methionine; Molybdate; Methanesulfonate; NMN; Nitrite; N Ribosylnicotinamide C11H15N2O5; Nitrate; Uridine; Oxaloacetate; Undecaprenyl diphosphate galactose-rhamnose-mannose-abequose-acetyl; Octanoate (n-C8:0); Orotate; Phenylacetic acid; Propionate (n-C3:0); L-Prolinylglycine; Putrescine; Pyruvate; Sulfate; Urate; L-Valine; Ribitol; Urea; D-Ribose; Salmochelin-S4-Fe-III; Salmochelin-S4; D-Sorbitol.

Boundary reactions, extracellular space, both ways: Shikimate; Sulfite; Sulfoacetate; Sulfoacetate; D-tartrate; L-tartrate; Thiamin; Toluene; Trehalose; Thiosulfate; Uracil; Xanthine; D-Xylose.

Boundary reactions, cytosol, leaves the system: 4-Hydroxy-benzyl alcohol; 5'-deoxyribose; Bis-molybdopterin guanine dinucleotide; Heme O; Siroheme.